EMBL GEMs Desulfotomaculum alcoholivorax DSM 16058: Oxidative Phosphorylation
Organism: Desulfotomaculum alcoholivorax DSM 16058
5 reactions and 4 genes.
The model file names no subsystems; reactions are grouped by the subsystem or pathway that their identifiers have in BiGG, VMH, KEGG or MetaCyc, so a group may be only a fragment of its pathway.

1. Calcium transport via ABC system, EC 3.6.3.8
   ATP [cytosol] + H2O [cytosol] + Calcium [extracellular space] -> ADP [cytosol] + Calcium [cytosol] + H+ [cytosol] + Phosphate [cytosol]
   Genes: WP_027363649.1

2. NADH dehydrogenase (ubiquinone-8 )
   H+ + NADH + Ubiquinone-8 -> NAD+ + Ubiquinol-8  (cytosol)
   Genes: WP_027363535.1

3. Nitrate reductase (Ubiquinol-8)
   2 H+ [cytosol] + Nitrate [cytosol] + Ubiquinol-8 [cytosol] -> H2O [cytosol] + Nitrite [cytosol] + Ubiquinone-8 [cytosol] + 2 H+ [extracellular space]

4. Nitrite Reductase (NADH), EC 1.7.1.4
   5 H+ + 3 NADH + Nitrite -> 2 H2O + 3 NAD+ + Ammonium  (cytosol)
   Genes: WP_027366151.1

5. Thioredoxin reductase (NADPH), EC 1.8.1.9
   H+ + NADPH + Oxidized thioredoxin -> NADP+ + Reduced thioredoxin  (cytosol)
   Genes: WP_027363676.1

Genes: WP_027363649.1, WP_027363535.1, WP_027366151.1, WP_027363676.1